N-acetylneuraminate degradation in Fonticella tunisiensis

Class: Amino-sugar metabolism. Proteins placed by automatic annotation (unreviewed entries).

Sub-pathway: D-fructose 6-phosphate from N-acetylneuraminate
Step 5 of 5: glucosamine-6-phosphate deaminase (EC 3.5.99.6). Genes: nagB (EDD71_11717, A0A4R7KAI9)
  alpha-D-glucosamine 6-phosphate + H2O = beta-D-fructose 6-phosphate + NH4(+) [RHEA:12172]
